EMBL GEMs Prevotella corporis DSM 18810 JCM 8529: Transport, Outer Membrane Porin
Organism: Prevotella corporis DSM 18810 JCM 8529
67 reactions and 5 genes.
The model file names no subsystems; reactions are grouped by the subsystem or pathway that their identifiers have in BiGG, VMH, KEGG or MetaCyc, so a group may be only a fragment of its pathway.

1. 23cAMP transport via diffusion (extracellular to periplasm)
   2',3'-Cyclic AMP [extracellular space] <-> 2',3'-Cyclic AMP [periplasm]

2. 23cCMP transport via diffusion (extracellular to periplasm)
   2',3'-Cyclic CMP [extracellular space] <-> 2',3'-Cyclic CMP [periplasm]

3. 23cGMP transport via diffusion (extracellular to periplasm)
   2',3'-Cyclic GMP [extracellular space] <-> 2',3'-Cyclic GMP [periplasm]

4. 23cUMP transport via diffusion (extracellular to periplasm)
   2',3'-Cyclic UMP [extracellular space] <-> 2',3'-Cyclic UMP [periplasm]

5. 3-hydroxypropionate transport via diffusion (extracellular to periplasm)
   3-Hydroxypropanoate [extracellular space] <-> 3-Hydroxypropanoate [periplasm]

6. LalaDgluMdap (tripeptide) transport via diffusion (extracellular to periplasm)
   L-alanine-D-glutamate-meso-2,6-diaminoheptanedioate [extracellular space] <-> L-alanine-D-glutamate-meso-2,6-diaminoheptanedioate [periplasm]

7. 4-hydroxy-benzyl alcohol transport via diffusion (extracellular to periplasm)
   4-Hydroxy-benzyl alcohol [extracellular space] <-> 4-Hydroxy-benzyl alcohol [periplasm]
   Genes: H515_RS0101820

8. LalaDgluMdapDala (pentapeptide) transport via diffusion (extracellular to periplasm)
   L-alanine-D-glutamate-meso-2,6-diaminoheptanedioate-D-alanine [extracellular space] <-> L-alanine-D-glutamate-meso-2,6-diaminoheptanedioate-D-alanine [periplasm]

9. Acetate transport via diffusion (extracellular to periplasm)
   Acetate [extracellular space] <-> Acetate [periplasm]
   Genes: H515_RS0101820

10. Adenine transport via diffusion (extracellular to periplasm)
   Adenine [extracellular space] <-> Adenine [periplasm]

11. GlcNAc-anhMurNAc transport via diffusion (extracellular to periplasm)
   N-Acetyl-D-glucosamine(anhydrous)N-Acetylmuramic acid [extracellular space] <-> N-Acetyl-D-glucosamine(anhydrous)N-Acetylmuramic acid [periplasm]

12. L-asparagine transport via diffusion (extracellular to periplasm)
   L-Asparagine [extracellular space] <-> L-Asparagine [periplasm]

13. Arsenite transport via diffusion (extracellular to periplasm)
   Arsenite [extracellular space] <-> Arsenite [periplasm]

14. L-aspartate transport via diffusion (extracellular to periplasm)
   L-Aspartate [extracellular space] <-> L-Aspartate [periplasm]

15. Butyrate transport via diffusion (extracellular to periplasm)
   Butyrate (n-C4:0) [extracellular space] <-> Butyrate (n-C4:0) [periplasm]
   Genes: H515_RS0101820

16. Calcium (Ca+2) transport via diffusion (extracellular to periplasm), EC 3.6.3.8
   Calcium [extracellular space] <-> Calcium [periplasm]
   Genes: H515_RS0101820

17. Cadmium (Cd+2) transport via diffusion (extracellular to periplasm)
   Cadmium [extracellular space] <-> Cadmium [periplasm]
   Genes: H515_RS0101820

18. Chloride (Cl-1) transport via diffusion (extracellular to periplasm)
   Chloride [extracellular space] <-> Chloride [periplasm]
   Genes: H515_RS0101820

19. CO2 transport via diffusion (extracellular to periplasm)
   CO2 [extracellular space] <-> CO2 [periplasm]
   Genes: H515_RS0101820

20. Cobalt (Co+2) transport via diffusion (extracellular to periplasm)
   Co2+ [extracellular space] <-> Co2+ [periplasm]
   Genes: H515_RS0101820

21. Copper (Cu+2) transport via diffusion (extracellular to periplasm)
   Cu2+ [extracellular space] <-> Cu2+ [periplasm]
   Genes: H515_RS0101820

22. Decanoate transport via diffusion (extracellular to periplasm)
   Decanoate (n-C10:0) [extracellular space] <-> Decanoate (n-C10:0) [periplasm]

23. Deoxyguanosine transport via diffusion (extracellular to periplasm)
   Deoxyguanosine [extracellular space] <-> Deoxyguanosine [periplasm]

24. Deoxyinosine transport via diffusion (extracellular to periplasm)
   Deoxyinosine [extracellular space] <-> Deoxyinosine [periplasm]

25. Ethanol transport via diffusion (extracellular to periplasm)
   Ethanol [extracellular space] <-> Ethanol [periplasm]
   Genes: H515_RS0101820

26. Iron (II) transport via diffusion (extracellular to periplasm)
   Fe2+ [extracellular space] <-> Fe2+ [periplasm]
   Genes: H515_RS0101820

27. Iron (III) transport via diffusion (extracellular to periplasm)
   Fe3+ [extracellular space] <-> Fe3+ [periplasm]
   Genes: H515_RS0101820

28. Formate transport via diffusion (extracellular to periplasm)
   Formate [extracellular space] <-> Formate [periplasm]
   Genes: H515_RS0101820

29. Glycero-3-phosphoethanolamine transport via diffusion (extracellular to periplasm)
   Sn-Glycero-3-phosphoethanolamine [extracellular space] <-> Sn-Glycero-3-phosphoethanolamine [periplasm]

30. D-glucuronat transport via diffusion (extracellular to periplasm)
   D-Glucuronate [extracellular space] <-> D-Glucuronate [periplasm]
   Genes: H515_RS0101820

31. L-glutamine transport via diffusion (extracellular to periplasm)
   L-Glutamine [extracellular space] <-> L-Glutamine [periplasm]

32. L-glutamate transport via diffusion (extracellular to periplasm)
   L-Glutamate [extracellular space] <-> L-Glutamate [periplasm]

33. Glycerol-3-phosphate transport via diffusion (extracellular to periplasm)
   Glycerol 3-phosphate [extracellular space] <-> Glycerol 3-phosphate [periplasm]

34. Glycerol transport via diffusion (extracellular to periplasm)
   Glycerol [extracellular space] <-> Glycerol [periplasm]
   Genes: H515_RS0101820

35. H2O transport via diffusion (extracellular to periplasm)
   H2O [extracellular space] <-> H2O [periplasm]
   Genes: H515_RS0107800 or H515_RS0101820 or H515_RS0104980 or porE (can also be spontaneous)

36. H2s transport via diffusion (extracellular to periplasm)
   Hydrogen sulfide [extracellular space] <-> Hydrogen sulfide [periplasm]

37. Hydrogen transport via diffusion (extracellular to periplasm)
   H2 [extracellular space] <-> H2 [periplasm]
   Genes: H515_RS0101820

38. Proton transport via diffusion (extracellular to periplasm)
   H+ [extracellular space] <-> H+ [periplasm]
   Genes: H515_RS0101820

39. Hexanoate transport via diffusion (extracellular to periplasm)
   Hexanoate (n-C6:0) [extracellular space] <-> Hexanoate (n-C6:0) [periplasm]

40. Hypoxanthine transport via diffusion (extracellular to periplasm)
   Hypoxanthine [extracellular space] <-> Hypoxanthine [periplasm]
   Genes: H515_RS0101820

41. L-isoleucine transport via diffusion (extracellular to periplasm)
   L-Isoleucine [extracellular space] <-> L-Isoleucine [periplasm]
   Genes: H515_RS0101820

42. Potassium transport via diffusion (extracellular to periplasm)
   Potassium [extracellular space] <-> Potassium [periplasm]
   Genes: H515_RS0101820

43. L-alanyl-L-glutamate transport via diffusion (extracellular to periplasm)
   L-alanine-L-glutamate [extracellular space] <-> L-alanine-L-glutamate [periplasm]

44. L-leucine transport via diffusion (extracellular to periplasm)
   L-Leucine [extracellular space] <-> L-Leucine [periplasm]
   Genes: H515_RS0101820

45. Methanol transport via diffusion (extracellular to periplasm)
   Methanol [extracellular space] <-> Methanol [periplasm]
   Genes: H515_RS0101820

46. Magnesium (Mg+2) transport via diffusion (extracellular to periplasm)
   Magnesium [extracellular space] <-> Magnesium [periplasm]
   Genes: H515_RS0101820

47. Manganese (Mn+2) transport via diffusion (extracellular to periplasm)
   Mn2+ [extracellular space] <-> Mn2+ [periplasm]
   Genes: H515_RS0101820

48. Sodium transport via diffusion (extracellular to periplasm)
   Sodium [extracellular space] <-> Sodium [periplasm]
   Genes: H515_RS0101820

49. Ammonia transport via diffusion (extracellular to periplasm)
   Ammonium [extracellular space] <-> Ammonium [periplasm]
   Genes: H515_RS0101820 (can also be spontaneous)

50. Nickel transport via diffusion (extracellular to periplasm)
   Nickel [extracellular space] <-> Nickel [periplasm]
   Genes: H515_RS0101820

51. Nitrite transport via diffusion (extracellular to periplasm)
   Nitrite [extracellular space] <-> Nitrite [periplasm]
   Genes: H515_RS0101820

52. Nitrate transport via diffusion (extracellular to periplasm)
   Nitrate [extracellular space] <-> Nitrate [periplasm]
   Genes: H515_RS0101820

53. Octanoate transport via diffusion (extracellular to periplasm)
   Octanoate (n-C8:0) [extracellular space] <-> Octanoate (n-C8:0) [periplasm]

54. Phosphate transport via diffusion (extracellular to periplasm)
   Phosphate [extracellular space] <-> Phosphate [periplasm]
   Genes: H515_RS0101820

55. Propionate transport via diffusion
   Propionate (n-C3:0) [extracellular space] <-> Propionate (n-C3:0) [periplasm]
   Genes: H515_RS0101820

56. Phosphonate transport via diffusion (extracellular to periplasm)
   Phosphonate [extracellular space] <-> Phosphonate [periplasm]

57. L-Prolinylglycine transport via diffusion (extracellular to periplasm)
   L-Prolinylglycine [extracellular space] <-> L-Prolinylglycine [periplasm]

58. Pyruvate transport via diffusion (extracellular to periplasm)
   Pyruvate [extracellular space] <-> Pyruvate [periplasm]
   Genes: H515_RS0101820

59. Sulfite transport via diffusion (extracellular to periplasm)
   Sulfite [extracellular space] <-> Sulfite [periplasm]
   Genes: H515_RS0101820

60. Sulfate transport via diffusion (extracellular to periplasm)
   Sulfate [extracellular space] <-> Sulfate [periplasm]
   Genes: H515_RS0101820

61. D-tartrate transport via diffusion (extracellular to periplasm)
   D-tartrate [extracellular space] <-> D-tartrate [periplasm]

62. Thymidine transport via diffusion (extracellular to periplasm)
   Thymidine [extracellular space] <-> Thymidine [periplasm]

63. Thiosulfate transport via diffusion (extracellular to periplasm)
   Thiosulfate [extracellular space] <-> Thiosulfate [periplasm]
   Genes: H515_RS0101820

64. Urea transport via diffusion (extracellular to periplasm)
   Urea [extracellular space] <-> Urea [periplasm]
   Genes: H515_RS0107885

65. L-valine transport via diffusion (extracellular to periplasm)
   L-Valine [extracellular space] <-> L-Valine [periplasm]
   Genes: H515_RS0101820

66. Xanthosine transport via diffusion (extracellular to periplasm)
   Xanthosine [extracellular space] <-> Xanthosine [periplasm]

67. Zinc (Zn+2) transport via diffusion (extracellular to periplasm)
   Zinc [extracellular space] <-> Zinc [periplasm]
   Genes: H515_RS0101820